# Predicted complex KIF5A-KIF5B-KIF5C-KLC1 and others
Organism: Homo sapiens
Complex Portal accession: CPX-19455

Components:
1. KIF5C (Kinesin heavy chain isoform 5C, UniProt O60282)
2. KIF5B (Kinesin-1 heavy chain, UniProt P33176)
3. KLC1 (Kinesin light chain 1, UniProt Q07866)
4. KIF5A (Kinesin heavy chain isoform 5A, UniProt Q12840)
5. KLC3 (Kinesin light chain 3, UniProt Q6P597)
6. SYNE4 (Nesprin-4, UniProt Q8N205)
7. KLC2 (Kinesin light chain 2, UniProt Q9H0B6)
8. KLC4 (Kinesin light chain 4, UniProt Q9NSK0)

hu.MAP: huMAP3_04401.1
Evidence: machine learning method evidence used in automatic assertion (ECO:0008004)